XMP biosynthesis via salvage pathway in Rhizobium mesoamericanum STM3625

Class: Purine metabolism. Proteins placed by automatic annotation (unreviewed entries).

Sub-pathway: XMP from xanthine
Step 1 of 1: xanthine phosphoribosyltransferase (EC 2.4.2.22); hypoxanthine phosphoribosyltransferase (EC 2.4.2.8). Genes: gpt (BN77_2547, K0PZE0)
  XMP + diphosphate = xanthine + 5-phospho-alpha-D-ribose 1-diphosphate [RHEA:10800]
  GMP + diphosphate = guanine + 5-phospho-alpha-D-ribose 1-diphosphate [RHEA:25424]
  IMP + diphosphate = hypoxanthine + 5-phospho-alpha-D-ribose 1-diphosphate [RHEA:17973]
